# Bacterial chemotaxis - Thiocystis violascens
KEGG pathway tvi02030
Organism: Thiocystis violascens (Prokaryotes > Bacteria > other Gammaproteobacteria > Thiocystis)
The steps and any description are KEGG's general ones. This genome's genes are matched to them by orthology.
Class: Cellular Processes > Cell motility

Interactions and regulation (reference wiring, genes placed by orthology)
  Key: -> activation, -| inhibition, => induced expression, =| repressed expression, --- binding, -+- dissociation, ..> indirect effect, -/- lost interaction, ... state change.
  Thivi_0310 [cheA] group (Thivi_0310 [cheA], Thivi_0317 [cheA], Thivi_0327 [cheA], Thivi_0380 [cheA], Thivi_1224 [cheA], Thivi_4114 [cheA]) -> Thivi_0308 [cheY] group (Thivi_0308 [cheY], Thivi_0314 [cheY], Thivi_0326 [cheY], Thivi_0329 [cheY], Thivi_0376 [cheY], Thivi_1225 [cheY], Thivi_4112 [cheY]); Thivi_0320 [cheB] group (Thivi_0320 [cheB], Thivi_0323 [cheB], Thivi_0381 [cheB], Thivi_1218 [cheB], Thivi_4121 [cheB], Thivi_2576 [cheBR], Thivi_2988 [cheBR]); Thivi_0392 [cheV] (phosphorylation)
  Thivi_0320 [cheB] group -> Thivi_0036 [mcp] group (Thivi_0036 [mcp], Thivi_0307 [mcp], Thivi_0311 [mcp], Thivi_0321 [mcp], Thivi_0330 [mcp], Thivi_0339 [mcp], Thivi_0418 [mcp], Thivi_0439 [mcp], Thivi_0530 [mcp], Thivi_0559 [mcp], Thivi_0643 [mcp], Thivi_1154 [mcp], Thivi_1211 [mcp], Thivi_1219 [mcp], Thivi_1222 [mcp], Thivi_2100 [mcp], Thivi_2102 [mcp], Thivi_2264 [mcp], Thivi_2355 [mcp], Thivi_2443 [mcp], Thivi_2566 [mcp], Thivi_3014 [mcp], Thivi_4111 [mcp], Thivi_4115 [mcp], Thivi_4117 [mcp]); Thivi_3160 [aer] (demethylation, inhibition)
  Thivi_3160 [aer] -> the complex of Thivi_0312 [cheW] group (Thivi_0312 [cheW], Thivi_0322 [cheW], Thivi_0384 [cheW], Thivi_1223 [cheW], Thivi_4116 [cheW], Thivi_4118 [cheW]) + Thivi_0310 [cheA] group
  Thivi_0036 [mcp] group -> the complex of Thivi_0312 [cheW] group + Thivi_0310 [cheA] group
  Thivi_0308 [cheY] group ..> the complex of Thivi_0366 [fliN] + Thivi_0365 [fliM] + Thivi_0359 [fliG]
  Thivi_0308 [cheY] group -+- Thivi_0315 [cheC]
  Thivi_0315 [cheC] --- Thivi_0319 [cheD]/Thivi_1220 [cheD]/Thivi_4120 [cheD]
  Thivi_0319 [cheD]/Thivi_1220 [cheD]/Thivi_4120 [cheD] -> Thivi_0036 [mcp] group; Thivi_3160 [aer]
  the complex of Thivi_0366 [fliN] + Thivi_0365 [fliM] + Thivi_0359 [fliG] ..> the complex of Thivi_0352 [motA]/Thivi_0382 [motA]/Thivi_2208 [motA] + Thivi_0351 [motB]/Thivi_0383 [motB]/Thivi_2209 [motB]
  Thivi_0318 [cheR] group (Thivi_0318 [cheR], Thivi_0325 [cheR], Thivi_0393 [cheR], Thivi_1221 [cheR], Thivi_4119 [cheR], Thivi_2576 [cheBR], Thivi_2988 [cheBR]) -> Thivi_0036 [mcp] group; Thivi_3160 [aer] (methylation, inhibition)
  Thivi_0377 [cheZ] -| Thivi_0308 [cheY] group (dephosphorylation)
  Thivi_0366 [fliN] -| Thivi_0308 [cheY] group (dephosphorylation)

Genes
  Thivi_0036: methyl-accepting chemotaxis protein [K03406]
  Thivi_0307: methyl-accepting chemotaxis protein [K03406]
  Thivi_0311: methyl-accepting chemotaxis protein [K03406]
  Thivi_0321: methyl-accepting chemotaxis protein [K03406]
  Thivi_0330: methyl-accepting chemotaxis protein [K03406]
  Thivi_0339: methyl-accepting chemotaxis protein [K03406]
  Thivi_0418: methyl-accepting chemotaxis protein [K03406]
  Thivi_0439: methyl-accepting chemotaxis sensory transducer with Pas/Pac sensor [K03406]
  Thivi_0530: methyl-accepting chemotaxis protein [K03406]
  Thivi_0559: methyl-accepting chemotaxis protein [K03406]
  Thivi_0643: methyl-accepting chemotaxis protein [K03406]
  Thivi_1154: methyl-accepting chemotaxis protein [K03406]
  Thivi_1211: methyl-accepting chemotaxis protein [K03406]
  Thivi_1219: methyl-accepting chemotaxis protein [K03406]
  Thivi_1222: methyl-accepting chemotaxis protein [K03406]
  Thivi_2100: methyl-accepting chemotaxis protein [K03406]
  Thivi_2102: methyl-accepting chemotaxis protein [K03406]
  Thivi_2264: methyl-accepting chemotaxis protein [K03406]
  Thivi_2355: methyl-accepting chemotaxis protein [K03406]
  Thivi_2443: methyl-accepting chemotaxis protein [K03406]
  Thivi_2566: methyl-accepting chemotaxis protein [K03406]
  Thivi_3014: methyl-accepting chemotaxis protein [K03406]
  Thivi_4111: methyl-accepting chemotaxis protein [K03406]
  Thivi_4115: methyl-accepting chemotaxis protein [K03406]
  Thivi_4117: methyl-accepting chemotaxis protein [K03406]
  Thivi_3160: methyl-accepting chemotaxis sensory transducer with Pas/Pac sensor [K03776]
  Thivi_0310: chemotaxis protein histidine kinase-like protein [K03407; EC 2.7.13.3]
  Thivi_0317: chemotaxis protein histidine kinase-like protein [K03407; EC 2.7.13.3]
  Thivi_0327: chemotaxis protein histidine kinase-like protein [K03407; EC 2.7.13.3]
  Thivi_0380: chemotaxis protein histidine kinase-like protein [K03407; EC 2.7.13.3]
  Thivi_1224: chemotaxis protein histidine kinase-like protein [K03407; EC 2.7.13.3]
  Thivi_4114: chemotaxis protein histidine kinase-like protein [K03407; EC 2.7.13.3]
  Thivi_0312: chemotaxis signal transduction protein [K03408]
  Thivi_0322: chemotaxis signal transduction protein [K03408]
  Thivi_0384: chemotaxis signal transduction protein [K03408]
  Thivi_1223: chemotaxis signal transduction protein [K03408]
  Thivi_4116: chemotaxis signal transduction protein [K03408]
  Thivi_4118: chemotaxis signal transduction protein [K03408]
  Thivi_0308: response regulator with CheY-like receiver, AAA-type ATPase, and DNA-binding domains [K03413]
  Thivi_0314: response regulator containing CheY-like receiver domain and AraC-type DNA-binding domain [K03413]
  Thivi_0326: response regulator with CheY-like receiver domain and winged-helix DNA-binding domain [K03413]
  Thivi_0329: CheY-like receiver domain-containing protein [K03413]
  Thivi_0376: response regulator with CheY-like receiver, AAA-type ATPase, and DNA-binding domains [K03413]
  Thivi_1225: response regulator with CheY-like receiver, AAA-type ATPase, and DNA-binding domains [K03413]
  Thivi_4112: response regulator with CheY-like receiver, AAA-type ATPase, and DNA-binding domains [K03413]
  Thivi_0315: chemotaxis protein CheC, inhibitor of MCP methylation [K03410]
  Thivi_0377: chemotaxis protein [K03414]
  Thivi_0320: chemotaxis response regulator containing a CheY-like receiver domain and a methylesterase domain [K03412; EC 3.1.1.61, 3.5.1.44]
  Thivi_0323: chemotaxis response regulator containing a CheY-like receiver domain and a methylesterase domain [K03412; EC 3.1.1.61, 3.5.1.44]
  Thivi_0381: chemotaxis response regulator containing a CheY-like receiver domain and a methylesterase domain [K03412; EC 3.1.1.61, 3.5.1.44]
  Thivi_1218: chemotaxis response regulator containing a CheY-like receiver domain and a methylesterase domain [K03412; EC 3.1.1.61, 3.5.1.44]
  Thivi_4121: chemotaxis response regulator containing a CheY-like receiver domain and a methylesterase domain [K03412; EC 3.1.1.61, 3.5.1.44]
  Thivi_2576: methylase of chemotaxis methyl-accepting protein [K13924; EC 2.1.1.80, 3.1.1.61]
  Thivi_2988: methylase of chemotaxis methyl-accepting protein [K13924; EC 2.1.1.80, 3.1.1.61]
  Thivi_0392: chemotaxis signal transduction protein [K03415]
  Thivi_0319: chemotaxis protein [K03411; EC 3.5.1.44]
  Thivi_1220: chemotaxis protein [K03411; EC 3.5.1.44]
  Thivi_4120: chemotaxis protein [K03411; EC 3.5.1.44]
  Thivi_0318: methylase of chemotaxis methyl-accepting protein [K00575; EC 2.1.1.80]
  Thivi_0325: methylase of chemotaxis methyl-accepting protein [K00575; EC 2.1.1.80]
  Thivi_0393: methylase of chemotaxis methyl-accepting protein [K00575; EC 2.1.1.80]
  Thivi_1221: methylase of chemotaxis methyl-accepting protein [K00575; EC 2.1.1.80]
  Thivi_4119: methylase of chemotaxis methyl-accepting protein [K00575; EC 2.1.1.80]
  Thivi_0359: flagellar motor switch protein FliG [K02410]
  Thivi_0365: flagellar motor switch protein FliM [K02416]
  Thivi_0366: flagellar motor switch protein FliN [K02417]
  Thivi_0352: flagellar motor stator protein MotA [K02556]
  Thivi_0382: flagellar motor component [K02556]
  Thivi_2208: flagellar motor component [K02556]
  Thivi_0351: flagellar motor protein [K02557]
  Thivi_0383: flagellar motor protein [K02557]
  Thivi_2209: flagellar motor protein [K02557]
